Organism: Mus musculus (translated from human by orthology)
Evidence: text mining, prediction, high-throughput screens or automatic expansion of pathway diagrams; not curated as such by hand

Text-mined or predicted regulation:
Transcription factors without a cited paper, each regulates transcription of [this gene product]: Atf3, Ep300, Rxra [ENCODE-distal]; Cebpa, Ctcf, Egr1, Ets1, Foxa1, Prdm14, Tfap2c, Tp53 [PAZAR, DoRothEA confidence D]; Clock, Fli1, Gata6, Grhl2, Hnf4g, Irf1, Klf4, Klf6, Kmt2a, Mbd3, Meis1, Mnt, Nanog, Nr1h2, Pou5f1, Prox1, Runx1, Smad3, Snai2, Tcf12, Tcf4, Tcf7l2, Tfap4, Zc3h8, Znf750 [ReMap, DoRothEA confidence D]; Elf3, Tp63 [HOCOMOCO, ReMap, DoRothEA confidence C]; Fos [JASPAR, PAZAR, DoRothEA confidence C]; Hnf1b [JASPAR, ReMap, DoRothEA confidence C]; Hnf4a, Mitf, Stat1 [PAZAR, ReMap, DoRothEA confidence B]

Target: Plekhg3
Identifier: Q4VAC9
Protein name: Pleckstrin homology domain-containing family G member 3